Pseudalatia unipuncta granulovirus Hawaiin

Carbohydrate-active enzymes of this genome, by CAZy family (locus or protein name [GenBank protein]).
Taxonomy ID: 36355
Lineage: Viruses; Viruses incertae sedis; Naldaviricetes; Lefavirales; Baculoviridae; Betabaculovirus; Betabaculovirus myunipunctae
Glycoside Hydrolases (GH) in 1 proteins; GlycosylTransferases (GT) in 1 proteins; Polysaccharide Lyases (PL) in 1 proteins; Auxiliary Activitys (AA) in 1 proteins; Carbohydrate-Binding Modules (CBM) in 3 proteins

GH18 (1): chitinase (Orf108) [ACH69458.1]
GT8 (1): P13 (Orf41) [ACH69391.1]
PL23 (1): PsunGV_gp156 [YP_003422495.1]
AA10 (1): Gp37 (Orf110) [ACH69460.1]
CBM14 (3): Orf10 [ACH69360.1]; unknown [ACH69440.1]; Orf19 [ACH69369.1]